Pyridoxal phosphate biosynthesis in Minwuia IMCC3009

Genome GCF_029909415.1 (Alphaproteobacteria); 6 of 8 orthologous groups present.

- PdxB, 4-phosphoerythronate dehydrogenase (COG1052; EC 1.1.1.290): QGV55_RS02825 (WP_281018383.1, 320 aa), QGV55_RS08565 (WP_281017241.1, 328 aa)
  4-phospho-D-erythronate + NAD(+) = (R)-3-hydroxy-2-oxo-4-phosphooxybutanoate + NADH + H(+)
- dxs, Deoxyxylulose-5-phosphate synthase (COG1154; EC 2.2.1.7): QGV55_RS08090 (WP_281017336.1, 639 aa)
  D-glyceraldehyde 3-phosphate + pyruvate + H(+) = 1-deoxy-D-xylulose 5-phosphate + CO2
- pdxA, 4-hydroxy-L-threonine phosphate dehydrogenase PdxA (COG1995; EC 1.1.1.262): QGV55_RS07185 (WP_281017517.1, 328 aa)
  4-(phosphooxy)-L-threonine + NAD(+) = 3-amino-2-oxopropyl phosphate + CO2 + NADH
- pdxJ, Pyridoxine 5'-phosphate synthase PdxJ (COG0854; EC 2.6.99.2): QGV55_RS10750 (WP_281016807.1, 251 aa)
  3-amino-2-oxopropyl phosphate + 1-deoxy-D-xylulose 5-phosphate = pyridoxine 5'-phosphate + phosphate + 2 H2O + H(+)
- pdxK, Pyridoxal/pyridoxine/pyridoxamine kinase (COG2240; EC 2.7.1.35): QGV55_RS15910 (WP_281019667.1, 283 aa)
  pyridoxal + ATP = pyridoxal 5'-phosphate + ADP + H(+)
- pdxH, Pyridoxine/pyridoxamine 5'-phosphate oxidase (COG0259; EC 1.4.3.5): QGV55_RS07785 (WP_281017397.1, 195 aa)
  (1) pyridoxamine 5'-phosphate + O2 + H2O = pyridoxal 5'-phosphate + H2O2 + NH4(+). (2) pyridoxine 5'-phosphate + O2 = pyridoxal 5'-phosphate + H2O2
Not found in this genome: SNZ1 (COG0214), SNZ2 (COG0311)
